Propanoate degradation in Acidianus manzaensis

Class: Organic acid metabolism. Proteins placed by automatic annotation (unreviewed entries).

Member: methylisocitrate lyase (EC 4.1.3.30). Genes: B6F84_01345 (A0A1W6K3A2)
  (2S,3R)-3-hydroxybutane-1,2,3-tricarboxylate = pyruvate + succinate [RHEA:16809]
